Organism: Tianweitania populi. Proteins placed by automatic annotation (unreviewed entries).

Member: glycine hydroxymethyltransferase (EC 2.1.2.1); D-alanine 2-hydroxymethyltransferase (EC 2.1.2.7). Genes: glyA (GCM10016234_05670, A0A8J3GJK6)
  (6R)-5,10-methylene-5,6,7,8-tetrahydrofolate + glycine + H2O = (6S)-5,6,7,8-tetrahydrofolate + L-serine [RHEA:15481]
  (6R)-5,10-methylene-5,6,7,8-tetrahydrofolate + D-alanine + H2O = 2-methylserine + (6S)-5,6,7,8-tetrahydrofolate [RHEA:10064]
Member: methylenetetrahydrofolate reductase (NADH) (EC 1.5.1.54); methylenetetrahydrofolate reductase [NAD(P)H] (EC 1.5.1.20). Genes: metF (GCM10016234_12470, A0A8J3DNZ4), GCM10016234_13730 (A0A8J3GJX2)
  (6S)-5-methyl-5,6,7,8-tetrahydrofolate + NAD(+) = (6R)-5,10-methylene-5,6,7,8-tetrahydrofolate + NADH + H(+) [RHEA:19821]
Member: methenyltetrahydrofolate cyclohydrolase (EC 3.5.4.9); methylenetetrahydrofolate dehydrogenase (NADP(+)) (EC 1.5.1.5). Genes: folD (GCM10016234_20120, A0A8J3DQC7)
  (6R)-5,10-methenyltetrahydrofolate + H2O = (6R)-10-formyltetrahydrofolate + H(+) [RHEA:23700]
  (6R)-5,10-methylene-5,6,7,8-tetrahydrofolate + NADP(+) = (6R)-5,10-methenyltetrahydrofolate + NADPH [RHEA:22812]

Pathway: tetrahydrofolate interconversion (one-carbon metabolism) in Tianweitania populi.
